Organism: Planifilum fimeticola. Proteins placed by automatic annotation (unreviewed entries).

Sub-pathway: 1,4-dihydroxy-2-naphthoate from chorismate
Step 4 of 7: o-succinylbenzoate synthase (EC 4.2.1.113). Genes: menC (CLV97_10647, A0A2T0LGK3)
  (1R,6R)-6-hydroxy-2-succinyl-cyclohexa-2,4-diene-1-carboxylate = 2-succinylbenzoate + H2O [RHEA:10196]

Pathway: 1,4-dihydroxy-2-naphthoate biosynthesis (quinol/quinone metabolism) in Planifilum fimeticola.
